Glycerolipid metabolism in unclassified Roseburia (metagenomic species pangenome msp_0094)
Subsystem of Gut microbiome atlas model msp_0094, a genome-scale metabolic model of unclassified Roseburia (metagenomic species pangenome msp_0094). It holds 15 reactions.
The model file names no subsystems; reactions are grouped by the subsystem or pathway that their identifiers have in BiGG, VMH, KEGG or MetaCyc, so a group may be only a fragment of its pathway.

- NADH + H+ + Glycerone -> NAD + Glycerol in the cytosol. Glycerol:NAD+ oxidoreductase (EC 1.1.1.6), no gene assigned.
- ATP + Glycerol -> ADP + Glycerol-3-phosphate in the cytosol. ATP:glycerol 3-phosphotransferase (EC 2.7.1.30), no gene assigned.
- Glycerol-3-phosphate + Acyl-CoA -> CoA + 1-Acyl-sn-glycerol 3-phosphate in the cytosol. acyl-CoA:sn-glycerol-3-phosphate 1-O-acyltransferase (EC 2.3.1.15), no gene assigned.
- 1-Acyl-sn-glycerol 3-phosphate + Acyl-CoA -> CoA + 1,2-diacyl-sn-glycerol 3-phosphate in the cytosol. 1-acylglycerol-3-phosphate O-acyltransferase (EC 2.3.1.51), no gene assigned.
- NADH + H+ + D-Glyceraldehyde -> NAD + Glycerol in the cytosol. Glycerol:NAD+ oxidoreductase (EC 1.1.1.1, 1.1.1.2, 1.1.1.21, 1.1.1.72), no gene assigned.
- NADPH + H+ + D-Glyceraldehyde -> NADP + Glycerol in the cytosol. Glycerol:NADP+ oxidoreductase (EC 1.1.1.1, 1.1.1.2, 1.1.1.21, 1.1.1.72), no gene assigned.
- H2O + NAD + D-Glyceraldehyde -> NADH + 2 H+ + Glycerate in the cytosol. D-Glyceraldehyde:NAD+ oxidoreductase (EC 1.2.1.3), no gene assigned.
- NADH + H+ + 3-Hydroxypropanal -> NAD + 1,3-Propanediol in the cytosol. propane-1,3-diol:NAD+ 1-oxidoreductase (EC 1.1.1.202), no gene assigned.
- H2O + DGDG -> Galactose + MGDG in the cytosol. Digalactosyl-diacylglycerol galactohydrolase (EC 3.2.1.22), no gene assigned.
- H2O + Glyceride -> Carboxylic acid + H+ + Glycerol in the cytosol. Glycerol-ester acylhydrolase (EC 3.1.1.23, 3.1.1.79), no gene assigned.
- ATP + 1,2-Diacyl-sn-glycerol -> ADP + 1,2-diacyl-sn-glycerol 3-phosphate in the cytosol. ATP:1,2-diacylglycerol 3-phosphotransferase (EC 2.7.1.107), no gene assigned.
- H2O + 1,2-Diacyl-sn-glycerol -> Carboxylic acid + H+ + Glyceride in the cytosol. 1,2-Diacyl-sn-glycerol acylhydrolase (EC 3.1.1.3, 3.1.1.79), no gene assigned.
- UDP-glucose + 1,2-Diacyl-sn-glycerol <-> UDP + Glcbeta1->3acyl2Gro in the cytosol. UDPglucose:1,2-diacylglycerol 3-D-glucosyltransferase (EC 2.4.1.157), no gene assigned.
- UDP-glucose + Glcbeta1->3acyl2Gro <-> UDP + Diglucosyl-diacylglycerol in the cytosol. Diglucosyl diacylglycerol synthase (EC 2.4.1.-), no gene assigned.
- Phosphatidylglycerol + Diglucosyl-diacylglycerol <-> 1,2-Diacyl-sn-glycerol + Glycerophosphoglycoglycerolipid in the cytosol. Phosphatidylglycerol:membrane-derived-oligosaccharide-D-glucose (EC 2.7.8.20), no gene assigned.